Pyridoxal 5'-phosphate biosynthesis in Aspergillus niger CBS 513.88

Class: Cofactor biosynthesis. Proteins placed by automatic annotation (unreviewed entries).

Member: pyridoxal 5'-phosphate synthase (glutamine hydrolyzing) (EC 4.3.3.6). Genes: An03g04280 (A2QGS0)
  aldehydo-D-ribose 5-phosphate + D-glyceraldehyde 3-phosphate + L-glutamine = pyridoxal 5'-phosphate + L-glutamate + phosphate + 3 H2O + H(+) [RHEA:31507]
